# Notch signaling pathway - Mercenaria mercenaria (northern quahog)
KEGG pathway mmer04330
Organism: Mercenaria mercenaria (northern quahog) (Eukaryotes > Animals > other Protostomes > Mollusks)
Derived from the reference map by orthology, which does not show that the pathway is active here.
Class: Environmental Information Processing > Signal transduction

The Notch signaling pathway is an evolutionarily conserved, intercellular signaling mechanism essential for proper embryonic development in all metazoan organisms in the Animal kingdom. The Notch proteins (Notch1-Notch4 in vertebrates) are single-pass receptors that are activated by the Delta (or Delta-like) and Jagged/Serrate families of membrane-bound ligands. They are transported to the plasma membrane as cleaved, but otherwise intact polypeptides. Interaction with ligand leads to two additional proteolytic cleavages that liberate the Notch intracellular domain (NICD) from the plasma membrane. The NICD translocates to the nucleus, where it forms a complex with the DNA binding protein CSL, displacing a histone deacetylase (HDAc)-co-repressor (CoR) complex from CSL. Components of an activation complex, such as MAML1 and histone acetyltransferases (HATs), are recruited to the NICD-CSL complex, leading to the transcriptional activation of Notch target genes.

[Interactions and regulation (reference wiring, genes placed by orthology)]
* 123564022 [FNG] activates and inhibits 123554756 [NOTCH1].
* 123554756 [NOTCH1] activates 123534333 [DTX]/123546838 [DTX].
* 123554756 [NOTCH1] is linked to 123535620 [RBPSUH] via Notch intracellular domain.
* 123535620 [RBPSUH] induces expression of 123526249 [HES1] group (123526249 [HES1], 123526895 [HES1], 123526896 [HES1], 123527566 [HES1], 123527567 [HES1], 123527896 [HES1], 123528153 [HES1], 123528303 [HES1], 123528325 [HES1], 123535321 [HES1]) and 123541277 [HEY].
* 123535620 [RBPSUH] binds 123543727 [SNW1].
* 123536450 [DLL]/123556420 [DLL] activates 123554756 [NOTCH1].
* 123544996 [JAG1] activates and inhibits 123554756 [NOTCH1].
* 123544856 [NUMBL] inhibits 123554756 [NOTCH1].
* The complex of 123536968 [APH1] + 123545205 [PSEN2] + 123561564 [PSENEN] + 123561700 [NCSTN] activates 123554756 [NOTCH1].
* The complex of 123558380 [EP300]/123530072 [PCAF] + 123557387 [MAML] activates 123535620 [RBPSUH].
* 123526568 [DVL] inhibits 123554756 [NOTCH1].
* The complex of 123524930 [HDAC1_2] + 123546816 [CTBP] inhibits 123535620 [RBPSUH].
* 123526249 [HES1] group inhibits 123535620 [RBPSUH].
* The complex of 123524930 [HDAC1_2] + 123566370 [GRO] inhibits 123535620 [RBPSUH].
* The complex of 123524930 [HDAC1_2] + 123531587 [CIR] inhibits 123535620 [RBPSUH].
* 123548780 [ATXN1] inhibits 123535620 [RBPSUH].

[Genes]
* 123526568: segment polarity protein dishevelled [K02353]
* 123554756: Notch 1 [K02599]
* 123546816: C-terminal binding protein [K04496; EC 1.1.1.428]
* 123566370: groucho [K04497]
* 123558380: CREB-binding protein-like isoform X1 [K04498; EC 2.3.1.48]
* 123545205: presenilin 2 [K04522; EC 3.4.23.-]
* 123564022: fringe [K05948; EC 2.4.1.222]
* 123536450: delta-like protein 1 [K06051]
* 123556420: neurogenic locus protein delta-like [K06051]
* 123544996: jagged-1 [K06052]
* 123535620: recombining binding protein suppressor of hairless [K06053]
* 123526249: protein hairy-like [K06054]
* 123526895: transcription factor HES-2-like [K06054]
* 123526896: enhancer of split mgamma protein-like [K06054]
* 123527566: enhancer of split mgamma protein-like [K06054]
* 123527567: transcription factor HES-4-B-like [K06054]
* 123527896: hairy/enhancer-of-split related with YRPW motif protein 2-like [K06054]
* 123528153: enhancer of split m7 protein-like [K06054]
* 123528303: transcription factor HES-2-like [K06054]
* 123528325: transcription factor HES-4-like [K06054]
* 123535321: enhancer of split m8 protein-like [K06054]
* 123544856: numb [K06057]
* 123534333: E3 ubiquitin-protein ligase DTX1-like [K06058; EC 2.3.2.27]
* 123546838: uncharacterized protein LOC123546838 [K06058; EC 2.3.2.27]
* 123557387: mastermind [K06061]
* 123530072: histone acetyltransferase KAT2B-like isoform X1 [K06062; EC 2.3.1.48]
* 123543727: SNW domain-containing protein 1 [K06063]
* 123531587: CBF1 interacting corepressor [K06066]
* 123524930: probable histone deacetylase 1-B isoform X1 [K06067; EC 3.5.1.98]
* 123561564: presenilin enhancer 2 [K06170]
* 123561700: nicastrin [K06171]
* 123536968: gamma-secretase subunit APH-1 [K06172]
* 123541277: hairy and enhancer of split related with YRPW motif [K09091]
* 123548780: ataxin-1 [K23616]
